FMN biosynthesis in Methanothermobacter tenebrarum

Class: Cofactor biosynthesis. Proteins placed by automatic annotation (unreviewed entries).

Sub-pathway: FMN from riboflavin (CTP route)
Step 1 of 1: CTP-dependent riboflavin kinase (EC 2.7.1.161). Genes: ribK (DPC56_05810, A0A328PCK2)
  riboflavin + CTP = CDP + FMN + H(+) [RHEA:25021]
